One subsystem of Flavobacterium_frigidarium_A3_bc50_testmultiplegenomes (TheMEMOLab/SalmonMicrobialGenomeAtlas_SMGA), a genome-scale metabolic model of Flavobacterium frigidarium: 22 reactions and 18 genes.

reaction | equation | compartment | EC | gene rule | PMID
4-amino-4-deoxychorismate synthase | chorismate + L-glutamine -> 4-amino-4-deoxychorismate + L-glutamate | cytosol | 2.6.1.85 | Flavobacterium_frigidarium_A3_bc50__testmultiplegenomes.RAST.CDS.2263 or Flavobacterium_frigidarium_A3_bc50__testmultiplegenomes.RAST.CDS.1286 | -
4-aminobenzoate synthase | 4-amino-4-deoxychorismate -> 4-Aminobenzoate + H+ + Pyruvate | cytosol | 4.1.3.38 | Flavobacterium_frigidarium_A3_bc50__testmultiplegenomes.RAST.CDS.900 | -
dihydropteroate synthase | 2-Amino-4-hydroxy-6-hydroxymethyl-7,8-dihydropteridine + 4-Aminobenzoate -> Dihydropteroate + H2O | cytosol | - | Flavobacterium_frigidarium_A3_bc50__testmultiplegenomes.RAST.CDS.2342 or Flavobacterium_frigidarium_A3_bc50__testmultiplegenomes.RAST.CDS.2968 | -
dihydrofolate synthase | ATP + Dihydropteroate + L-glutamate -> ADP + 7,8-Dihydrofolate + H+ + phosphate | cytosol | 6.3.2.12, 6.3.2.17 | Flavobacterium_frigidarium_A3_bc50__testmultiplegenomes.RAST.CDS.672 and Flavobacterium_frigidarium_A3_bc50__testmultiplegenomes.RAST.CDS.672 | -
dihydrofolate reductase | 7,8-Dihydrofolate + NADP+ <-> Folate + NADPH | cytosol | - | Flavobacterium_frigidarium_A3_bc50__testmultiplegenomes.RAST.CDS.593 | -
Dihydrofolate Reductase | 7,8-Dihydrofolate + H+ + NADPH <-> NADP+ + 5,6,7,8-Tetrahydrofolate | cytosol | 1.5.1.3 | Flavobacterium_frigidarium_A3_bc50__testmultiplegenomes.RAST.CDS.593 | -
rxn03005 | N2-Formyl-N1-(5-phospho-D-ribosyl)glycinamide + 2 H+ + 5,6,7,8-Tetrahydrofolate <-> N1-(5-Phospho-D-ribosyl)glycinamide + H2O + 5,10-Methenyltetrahydrofolate | cytosol | - | Flavobacterium_frigidarium_A3_bc50__testmultiplegenomes.RAST.CDS.3319 | -
aminomethyltransferase | 5-formyltetrahydrofolate(2-) + H+ <-> H2O + 5,10-Methenyltetrahydrofolate | cytosol | - | Flavobacterium_frigidarium_A3_bc50__testmultiplegenomes.RAST.CDS.1453 | -
Methenyltetrahydrofolate Cyclohydrolase | H2O + 5,10-Methenyltetrahydrofolate <-> 10-Formyltetrahydrofolate + H+ | cytosol | 1.5.1.15, 3.5.4.9 | Flavobacterium_frigidarium_A3_bc50__testmultiplegenomes.RAST.CDS.836 | -
Folylpolyglutamate Synthetase (10Fthf) | 10-Formyltetrahydrofolate + ATP + 4 L-glutamate -> 10-formyltetrahydrofolate-[Glu](5) + ADP + 3 H2O + H+ + phosphate | cytosol | - | Flavobacterium_frigidarium_A3_bc50__testmultiplegenomes.RAST.CDS.672 and Flavobacterium_frigidarium_A3_bc50__testmultiplegenomes.RAST.CDS.672 | -
formyltetrahydrofolate deformylase | 10-Formyltetrahydrofolate + H2O -> Formate + H+ + 5,6,7,8-Tetrahydrofolate | cytosol | 3.5.1.10 | Flavobacterium_frigidarium_A3_bc50__testmultiplegenomes.RAST.CDS.1035 | -
Methylenetetrahydrofolate Dehydrogenase (NADP) | 5,10-Methylenetetrahydrofolate + NADP+ <-> 5,10-Methenyltetrahydrofolate + NADPH | cytosol | 1.5.1.5 | Flavobacterium_frigidarium_A3_bc50__testmultiplegenomes.RAST.CDS.836 | -
dihydropteroate synthase | 2-Amino-4-hydroxy-6-hydroxymethyl-7,8-dihydropteridine diphosphate + 4-Aminobenzoate -> Dihydropteroate + Diphosphate | cytosol | 2.5.1.15 | Flavobacterium_frigidarium_A3_bc50__testmultiplegenomes.RAST.CDS.2342 or Flavobacterium_frigidarium_A3_bc50__testmultiplegenomes.RAST.CDS.2968 | -
alkaline phosphatase (Dihydroneopterin) | 7,8-dihydroneopterin 3-triphosphate(4-) + 3 H2O -> Dihydroneopterin + 2 H+ + 3 phosphate | cytosol | 3.1.3.1 | Flavobacterium_frigidarium_A3_bc50__testmultiplegenomes.RAST.CDS.2675 | -
dihydroneopterin aldolase | Dihydroneopterin -> 2-Amino-4-hydroxy-6-hydroxymethyl-7,8-dihydropteridine + glycolaldehyde | cytosol | - | Flavobacterium_frigidarium_A3_bc50__testmultiplegenomes.RAST.CDS.163 | -
2-amino-4-hydroxy-6-hydroxymethyldihydropteridine diphosphokinase | 2-Amino-4-hydroxy-6-hydroxymethyl-7,8-dihydropteridine + ATP -> 2-Amino-4-hydroxy-6-hydroxymethyl-7,8-dihydropteridine diphosphate + AMP + H+ | cytosol | - | Flavobacterium_frigidarium_A3_bc50__testmultiplegenomes.RAST.CDS.2968 | -
5-Formethyltetrahydrofolate Cyclo-Ligase | 5-formyltetrahydrofolate(2-) + ATP -> ADP + 5,10-Methenyltetrahydrofolate + phosphate | cytosol | 6.3.3.2 | Flavobacterium_frigidarium_A3_bc50__testmultiplegenomes.RAST.CDS.10 | -
methylenetetrahydrofolate reductase NADPH2 | 5-Methyltetrahydrofolate + NADP+ <-> 2 H+ + 5,10-Methylenetetrahydrofolate + NADPH | cytosol | - | Flavobacterium_frigidarium_A3_bc50__testmultiplegenomes.RAST.CDS.626 | -
GTP 7, 8-8, 9-Dihydrolase | GTP + H2O -> Formamidopyrimidine nucleoside triphosphate | cytosol | 3.5.4.16 | Flavobacterium_frigidarium_A3_bc50__testmultiplegenomes.RAST.CDS.1005 or Flavobacterium_frigidarium_A3_bc50__testmultiplegenomes.RAST.CDS.948 | -
Formamidopyrimidine Nucleoside Triphosphate 7, 8-8, 9-Dihydrolase | Formamidopyrimidine nucleoside triphosphate + H2O -> 2,5-Diaminopyrimidine nucleoside triphosphate + Formate + H+ | cytosol | 3.5.4.16 | Flavobacterium_frigidarium_A3_bc50__testmultiplegenomes.RAST.CDS.948 or Flavobacterium_frigidarium_A3_bc50__testmultiplegenomes.RAST.CDS.1005 | -
GTP 7, 8-8, 9-Dihydrolase | 2,5-Diaminopyrimidine nucleoside triphosphate -> 2,5-Diamino-6-(5-triphosphoryl-3,4-trihydroxy-2-oxopentyl)- amino-4-oxopyrimidine | cytosol | 3.5.4.16 | Flavobacterium_frigidarium_A3_bc50__testmultiplegenomes.RAST.CDS.948 or Flavobacterium_frigidarium_A3_bc50__testmultiplegenomes.RAST.CDS.1005 | -
2-Amino-4-Hydroxy-6- (Erythro-1, 2, 3-Trihydroxypropyl) Dihydropteridine Triphosphate 7, 8-8, 9-Dihydrolase | 7,8-dihydroneopterin 3-triphosphate(4-) + H2O -> 2,5-Diamino-6-(5-triphosphoryl-3,4-trihydroxy-2-oxopentyl)- amino-4-oxopyrimidine | cytosol | 3.5.4.16 | Flavobacterium_frigidarium_A3_bc50__testmultiplegenomes.RAST.CDS.857 or (Flavobacterium_frigidarium_A3_bc50__testmultiplegenomes.RAST.CDS.1005 or Flavobacterium_frigidarium_A3_bc50__testmultiplegenomes.RAST.CDS.948) | -

Genes: Flavobacterium_frigidarium_A3_bc50__testmultiplegenomes.RAST.CDS.900, Flavobacterium_frigidarium_A3_bc50__testmultiplegenomes.RAST.CDS.2263, Flavobacterium_frigidarium_A3_bc50__testmultiplegenomes.RAST.CDS.1286, Flavobacterium_frigidarium_A3_bc50__testmultiplegenomes.RAST.CDS.2675, Flavobacterium_frigidarium_A3_bc50__testmultiplegenomes.RAST.CDS.593, Flavobacterium_frigidarium_A3_bc50__testmultiplegenomes.RAST.CDS.672, Flavobacterium_frigidarium_A3_bc50__testmultiplegenomes.RAST.CDS.163, Flavobacterium_frigidarium_A3_bc50__testmultiplegenomes.RAST.CDS.2342, Flavobacterium_frigidarium_A3_bc50__testmultiplegenomes.RAST.CDS.2968, Flavobacterium_frigidarium_A3_bc50__testmultiplegenomes.RAST.CDS.1453, Flavobacterium_frigidarium_A3_bc50__testmultiplegenomes.RAST.CDS.10, Flavobacterium_frigidarium_A3_bc50__testmultiplegenomes.RAST.CDS.1035, Flavobacterium_frigidarium_A3_bc50__testmultiplegenomes.RAST.CDS.626, Flavobacterium_frigidarium_A3_bc50__testmultiplegenomes.RAST.CDS.836, Flavobacterium_frigidarium_A3_bc50__testmultiplegenomes.RAST.CDS.3319, Flavobacterium_frigidarium_A3_bc50__testmultiplegenomes.RAST.CDS.1005, Flavobacterium_frigidarium_A3_bc50__testmultiplegenomes.RAST.CDS.948, Flavobacterium_frigidarium_A3_bc50__testmultiplegenomes.RAST.CDS.857

Subsystem: Folate metabolism